Organism: Marchantia polymorpha
Source: MapMan bin assignment (MapMan store resource 538)

Genes assigned to this bin (1):
- mapoly0061s0118

MapMan bin: Photosynthesis > photophosphorylation > photosystem I > PS-I complex > component PsaE
Identifier: 1.1.4.2.5
Parent bin: Photosynthesis > photophosphorylation > photosystem I > PS-I complex
